Peptidoglycan biosynthesis - Sediminibacterium planctonicum
KEGG pathway sedt00550
Organism: Sediminibacterium planctonicum (Prokaryotes > Bacteria > Bacteroidota > Sediminibacterium)
Derived from the reference map by orthology, which does not show that the pathway is active here.
Class: Metabolism > Glycan biosynthesis and metabolism

Peptidoglycan is a macromolecule made of long aminosugar strands cross-linked by short peptides. It forms the cell wall in bacteria surrounding the cytoplasmic membrane. The glycan strands are typically comprised of repeating N-acetylglucosamine (GlcNAc) and N-acetylmuramic acid (MurNAc) disaccharides. Each MurNAc is linked to a peptide of three to five amino acid residues. Disaccharide subunits are first assembled on the cytoplasmic side of the bacterial membrane on a polyisoprenoid anchor (lipid I and II). Polymerization of disaccharide subunits by transglycosylases and cross-linking of glycan strands by transpeptidases occur on the other side of the membrane. Bacterial cell wall biosynthesis inhibitors form a major class of antibiotics.

Reactions
- UDP-N-acetyl-alpha-D-glucosamine => UDP-N-acetyl-3-(1-carboxyvinyl)-D-glucosamine. Phosphoenolpyruvate + UDP-N-acetyl-alpha-D-glucosamine <=> UDP-N-acetyl-3-(1-carboxyvinyl)-D-glucosamine + Orthophosphate (R00660, EC 2.5.1.7). Catalysed by UDP-N-acetylglucosamine 1-carboxyvinyltransferase: murA (TEGAF0_18550).
- UDP-N-acetyl-3-(1-carboxyvinyl)-D-glucosamine => UDP-N-acetylmuramate. UDP-N-acetylmuramate + NAD+ <=> UDP-N-acetyl-3-(1-carboxyvinyl)-D-glucosamine + NADH + H+ (R03191, EC 1.3.1.98). Catalysed by UDP-N-acetylmuramate dehydrogenase: murB (TEGAF0_09560).
- UDP-N-acetylmuramate => UDP-N-acetylmuramoyl-L-alanine. ATP + UDP-N-acetylmuramate + L-Alanine <=> ADP + Orthophosphate + UDP-N-acetylmuramoyl-L-alanine (R03193, EC 6.3.2.8). Catalysed by UDP-N-acetylmuramate--alanine ligase: murC (TEGAF0_26380).
- UDP-N-acetylmuramoyl-L-alanine => UDP-N-acetylmuramoyl-L-alanyl-D-glutamate. ATP + UDP-N-acetylmuramoyl-L-alanine + D-Glutamate <=> ADP + Orthophosphate + UDP-N-acetylmuramoyl-L-alanyl-D-glutamate (R02783, EC 6.3.2.9). Catalysed by UDP-N-acetylmuramoylalanine--D-glutamate ligase: murD (TEGAF0_26350).
- UDP-N-acetylmuramoyl-L-alanyl-gamma-D-glutamyl-L-lysine + D-Alanyl-D-alanine => UDPMurNAc(oyl-L-Ala-D-gamma-Glu-L-Lys-D-Ala-D-Ala). ATP + UDP-N-acetylmuramoyl-L-alanyl-gamma-D-glutamyl-L-lysine + D-Alanyl-D-alanine <=> ADP + Orthophosphate + UDPMurNAc(oyl-L-Ala-D-gamma-Glu-L-Lys-D-Ala-D-Ala) (R04573, EC 6.3.2.10). Catalysed by Alr-MurF fusion protein: TEGAF0_24670; UDP-N-acetylmuramoyl-tripeptide--D-alanyl-D-alanine ligase: murF (TEGAF0_25310).
- UDPMurNAc(oyl-L-Ala-D-gamma-Glu-L-Lys-D-Ala-D-Ala) + di-trans,poly-cis-Undecaprenyl phosphate => MurAc(oyl-L-Ala-D-gamma-Glu-L-Lys-D-Ala-D-Ala)-diphospho-undecaprenol. UDPMurNAc(oyl-L-Ala-D-gamma-Glu-L-Lys-D-Ala-D-Ala) + di-trans,poly-cis-Undecaprenyl phosphate <=> UMP + MurAc(oyl-L-Ala-D-gamma-Glu-L-Lys-D-Ala-D-Ala)-diphospho-undecaprenol (R05629, EC 2.7.8.13). Catalysed by phospho-N-acetylmuramoyl-pentapeptide-transferase: mraY (TEGAF0_26340).
- MurAc(oyl-L-Ala-D-gamma-Glu-L-Lys-D-Ala-D-Ala)-diphospho-undecaprenol => Undecaprenyl-diphospho-N-acetylmuramoyl-(N-acetylglucosamine)-L-alanyl-gamma-D-glutamyl-L-lysyl-D-alanyl-D-alanine. MurAc(oyl-L-Ala-D-gamma-Glu-L-Lys-D-Ala-D-Ala)-diphospho-undecaprenol + UDP-N-acetyl-alpha-D-glucosamine <=> Undecaprenyl-diphospho-N-acetylmuramoyl-(N-acetylglucosamine)-L-alanyl-gamma-D-glutamyl-L-lysyl-D-alanyl-D-alanine + UDP (R05662, EC 2.4.1.227). Catalysed by UDP-N-acetylglucosamine--N-acetylmuramyl-(pentapeptide) pyrophosphoryl-undecaprenol N-acetylglucosamine transferase: murG (TEGAF0_26370).
- UDP-N-acetylmuramoyl-L-alanyl-D-glutamate => UDP-N-acetylmuramoyl-L-alanyl-gamma-D-glutamyl-meso-2,6-diaminopimelate. ATP + UDP-N-acetylmuramoyl-L-alanyl-D-glutamate + meso-2,6-Diaminoheptanedioate <=> ADP + Orthophosphate + UDP-N-acetylmuramoyl-L-alanyl-gamma-D-glutamyl-meso-2,6-diaminopimelate (R02788, EC 6.3.2.13). Catalysed by UDP-N-acetylmuramoyl-L-alanyl-D-glutamate--2,6-diaminopimelate ligase: murE (TEGAF0_26330).
- UDP-N-acetylmuramoyl-L-alanyl-gamma-D-glutamyl-meso-2,6-diaminopimelate + D-Alanyl-D-alanine => UDP-N-acetylmuramoyl-L-alanyl-D-glutamyl-6-carboxy-L-lysyl-D-alanyl-D-alanine. ATP + UDP-N-acetylmuramoyl-L-alanyl-gamma-D-glutamyl-meso-2,6-diaminopimelate + D-Alanyl-D-alanine <=> ADP + Orthophosphate + UDP-N-acetylmuramoyl-L-alanyl-D-glutamyl-6-carboxy-L-lysyl-D-alanyl-D-alanine (R04617, EC 6.3.2.10). Catalysed by Alr-MurF fusion protein: TEGAF0_24670; UDP-N-acetylmuramoyl-tripeptide--D-alanyl-D-alanine ligase: murF.
- UDP-N-acetylmuramoyl-L-alanyl-D-glutamyl-6-carboxy-L-lysyl-D-alanyl-D-alanine + di-trans,poly-cis-Undecaprenyl phosphate => Undecaprenyl-diphospho-N-acetylmuramoyl-L-alanyl-D-glutamyl-meso-2,6-diaminopimeloyl-D-alanyl-D-alanine. UDP-N-acetylmuramoyl-L-alanyl-D-glutamyl-6-carboxy-L-lysyl-D-alanyl-D-alanine + di-trans,poly-cis-Undecaprenyl phosphate <=> UMP + Undecaprenyl-diphospho-N-acetylmuramoyl-L-alanyl-D-glutamyl-meso-2,6-diaminopimeloyl-D-alanyl-D-alanine (R05630, EC 2.7.8.13). Catalysed by phospho-N-acetylmuramoyl-pentapeptide-transferase: mraY.
- Undecaprenyl-diphospho-N-acetylmuramoyl-L-alanyl-D-glutamyl-meso-2,6-diaminopimeloyl-D-alanyl-D-alanine => Undecaprenyl-diphospho-N-acetylmuramoyl-(N-acetylglucosamine)-L-alanyl-D-glutamyl-meso-2,6-diaminopimeloyl-D-alanyl-D-alanine. Undecaprenyl-diphospho-N-acetylmuramoyl-L-alanyl-D-glutamyl-meso-2,6-diaminopimeloyl-D-alanyl-D-alanine + UDP-N-acetyl-alpha-D-glucosamine <=> Undecaprenyl-diphospho-N-acetylmuramoyl-(N-acetylglucosamine)-L-alanyl-D-glutamyl-meso-2,6-diaminopimeloyl-D-alanyl-D-alanine + UDP (R05032, EC 2.4.1.227). Catalysed by UDP-N-acetylglucosamine--N-acetylmuramyl-(pentapeptide) pyrophosphoryl-undecaprenol N-acetylglucosamine transferase: murG.
- UDP-N-acetyl-3-(1-carboxyvinyl)-D-glucosamine => UDP-N-acetylmuramate. UDP-N-acetylmuramate + NADP+ <=> UDP-N-acetyl-3-(1-carboxyvinyl)-D-glucosamine + NADPH + H+ (R03192, EC 1.3.1.98). Catalysed by UDP-N-acetylmuramate dehydrogenase: murB.
- D-Alanine <=> D-Alanyl-D-alanine. ATP + 2 D-Alanine <=> ADP + Orthophosphate + D-Alanyl-D-alanine (R01150, EC 6.3.2.4). Catalysed by D-alanine-D-alanine ligase: ddl (TEGAF0_10220).
- trans,trans-Farnesyl diphosphate => di-trans,poly-cis-Undecaprenyl diphosphate. trans,trans-Farnesyl diphosphate + 8 Isopentenyl diphosphate <=> di-trans,poly-cis-Undecaprenyl diphosphate + 8 Diphosphate (R06447, EC 2.5.1.31). Catalysed by undecaprenyl diphosphate synthase: uppS (TEGAF0_18250).
- di-trans,poly-cis-Undecaprenyl diphosphate => di-trans,poly-cis-Undecaprenyl phosphate. di-trans,poly-cis-Undecaprenyl diphosphate + H2O <=> di-trans,poly-cis-Undecaprenyl phosphate + Orthophosphate (R05627, EC 3.6.1.27). Catalysed by undecaprenyl-diphosphatase: uppP (TEGAF0_14930).

Other genes on the map
- mtgA (TEGAF0_20730): monofunctional biosynthetic peptidoglycan transglycosylase [K03814; EC 2.4.99.28]
